# Vancomycin resistance - Actinomyces weissii
KEGG pathway awe01502
Organism: Actinomyces weissii (Prokaryotes > Bacteria > Actinomycetota > Actinomyces)
Genes are placed on KEGG's reference pathway by orthology. The organism may not use every step.
Class: Human Diseases > Drug resistance: antimicrobial

Vancomycin (VCM) is a glycopeptide antibiotic agent that inhibits the synthesis of peptidolgycan in the production of bacterial cell walls. It is active in most Gram-positive bacteria and acts by binding to the D-Ala-D-Ala C-terminus of pentapeptide, thus blocking the addition of subunits to the peptidoglycan backbone. The resistance to VCM was first described among enterococci in the late 1980s in Europe. Subsequently, vancomycin-resistant enteococci (VRE) have been observed in many countries. The genes encoding resistance are carried on plasmids that can tranfer themselves from cell to cell and on tranponsons that can jump from plamids to the chromosome. Up to now, at least six resistance operon types are characterized, namely VanA, VanB, VanC, VanD, VanE and VanG. The VanA and VanB operons are detected on plasmids or in the chromosome, whereas the rest are found in the chromosome. In addition, Streptomyces, which is non-pathogenic, non-glycopeptide-producing actinomycete, also shows high-level resistance to VCM. In Streptomyces, novel genes (vanK and vanJ) are characterized with no counterparts found in the resistance clusters of pathogenic bacteria. The expression of vancomycin resistance pathway is induced by the VanS-VanR two component system, and D-Ala-D-Lac or D-Ala-D-Ser dipsipeptides are formed in place of D-Ala-D-Ala dipeptide. Thus, VCM cannot bind to pentadepsipeptide[D-Lac] or pentadepsipeptide[D-Ser]. The D-Ala-D-Lac variation shows high levels of resistance to VCM, especially in VanA type, wheras the D-Ala-D-Ser variation shows low levels of resistance. The modified pepidoglycan can interact with cross-linking enzymes (PBPs), thus cell wall is successfully formed.

Genes:
- JG540_06660: D-alanine--D-alanine ligase [K01921; EC 6.3.2.4]
- JG540_10160: D-alanine--D-alanine ligase [K01921; EC 6.3.2.4]
- alr (JG540_02600): alanine racemase [K01775; EC 5.1.1.1]
- JG540_04090: UDP-N-acetylmuramoyl-tripeptide--D-alanyl-D-alanine ligase [K01929; EC 6.3.2.10]
- JG540_04095: phospho-N-acetylmuramoyl-pentapeptide-transferase [K01000; EC 2.7.8.13]
- murG (JG540_04110): undecaprenyldiphospho-muramoylpentapeptide beta-N-acetylglucosaminyltransferase [K02563; EC 2.4.1.227]
